A KEGG organism pathway
Organism: Kazachstania africana (Eukaryotes > Fungi > Ascomycetes > Saccharomycetes)
Projected from a reference pathway through KEGG orthologs, so not all of it need apply to this organism.

Genes:
- KAFR0D01440 (KAFR_0D01440): hypothetical protein [K03469; EC 3.1.26.4]
- KAFR0A06470 (KAFR_0A06470): hypothetical protein [K07466]
- KAFR0G01610 (KAFR_0G01610): hypothetical protein [K04802]
- KAFR0E02220 (KAFR_0E02220): hypothetical protein [K10742; EC 5.6.2.3, 3.1.-.-]
- KAFR0A00640 (KAFR_0A00640): hypothetical protein [K04799; EC 3.1.-.-]
- KAFR0B00830 (KAFR_0B00830): hypothetical protein [K10747; EC 6.5.1.1, 6.5.1.6, 6.5.1.7]
- KAFR0D01990 (KAFR_0D01990): hypothetical protein [K02320; EC 2.7.7.7]
- KAFR0H01120 (KAFR_0H01120): hypothetical protein [K02321]
- KAFR0K01020 (KAFR_0K01020): hypothetical protein [K02684; EC 2.7.7.102]
- KAFR0I01750 (KAFR_0I01750): hypothetical protein [K02685]
- KAFR0K02460 (KAFR_0K02460): hypothetical protein [K02327; EC 2.7.7.7]
- KAFR0J00610 (KAFR_0J00610): hypothetical protein [K02328]
- KAFR0F01290 (KAFR_0F01290): hypothetical protein [K03504]
- KAFR0D03890 (KAFR_0D03890): hypothetical protein [K02324; EC 2.7.7.7]
- KAFR0B00390 (KAFR_0B00390): hypothetical protein [K02325; EC 2.7.7.7]
- KAFR0B05420 (KAFR_0B05420): hypothetical protein [K02326; EC 2.7.7.7]
- KAFR0A01690 (KAFR_0A01690): hypothetical protein [K03506; EC 2.7.7.7]
- KAFR0A03690 (KAFR_0A03690): hypothetical protein [K03506; EC 2.7.7.7]
- KAFR0C02770 (KAFR_0C02770): hypothetical protein [K02540; EC 5.6.2.3]
- KAFR0E00550 (KAFR_0E00550): hypothetical protein [K02541; EC 5.6.2.3]
- KAFR0C03110 (KAFR_0C03110): hypothetical protein [K02212; EC 5.6.2.3]
- KAFR0A04980 (KAFR_0A04980): hypothetical protein [K02209; EC 5.6.2.3]
- KAFR0D01430 (KAFR_0D01430): hypothetical protein [K02542; EC 5.6.2.3]
- KAFR0E03140 (KAFR_0E03140): hypothetical protein [K02210; EC 5.6.2.3]
- KAFR0C01760 (KAFR_0C01760): hypothetical protein [K10739]
- KAFR0G01910 (KAFR_0G01910): hypothetical protein [K10754]
- KAFR0C01380 (KAFR_0C01380): hypothetical protein [K10755]
- KAFR0E00300 (KAFR_0E00300): hypothetical protein [K10755]
- KAFR0A08290 (KAFR_0A08290): hypothetical protein [K10756]
- KAFR0H01090 (KAFR_0H01090): hypothetical protein [K10756]
- KAFR0J00850 (KAFR_0J00850): hypothetical protein [K10743; EC 3.1.26.4]

This pathway is DNA replication - Kazachstania africana.
KEGG pathway kaf03030
Class: Genetic Information Processing > Replication and repair

A complex network of interacting proteins and enzymes is required for DNA replication. Generally, DNA replication follows a multistep enzymatic pathway. At the DNA replication fork, a DNA helicase (DnaB or MCM complex) precedes the DNA synthetic machinery and unwinds the duplex parental DNA in cooperation with the SSB or RPA. On the leading strand, replication occurs continuously in a 5 to 3 direction, whereas on the lagging strand, DNA replication occurs discontinuously by synthesis and joining of short Okazaki fragments. In prokaryotes, the leading strand replication apparatus consists of a DNA polymerase (pol III core), a sliding clamp (beta), and a clamp loader (gamma delta complex). The DNA primase (DnaG) is needed to form RNA primers. Normally, during replication of the lagging-strand DNA template, an RNA primer is removed either by an RNase H or by the 5 to 3 exonuclease activity of DNA pol I, and the DNA ligase joins the Okazaki fragments. In eukaryotes, three DNA polymerases (alpha, delta, and epsilon) have been identified. DNA primase forms a permanent complex with DNA polymerase alpha. PCNA and RFC function as a clamp and a clamp loader. FEN 1 and RNase H1 remove the RNA from the Okazaki fragments and DNA ligase I joins the DNA.
